Organism: Brassica oleracea
Source: MapMan bin assignment (PLAZA 5.0)

Platform subcomplex (5):
BolC5t29255H, BolC1t01500H, BolC8t52640H, BolC2t06204H, BolC3t12820H

Arc lamp subcomplex (5):
BolC1t03163H, BolC4t22455H, BolC5t33768H, BolC7t40564H, BolC8t49941H

Catalytic core subcomplex (6):
BolC2t06011H, BolC4t26245H, BolC3t18168H, BolC7t40857H, BolC7t44690H, BolC2t11928H

MapMan bin: Cell cycle organisation > mitosis and meiosis > metaphase to anaphase transition > Anaphase-Promoting Complex/Cyclosome (APC/C)-dependent ubiquitination > APC/C E3 ubiquitin protein ligase complex
Identifier: 13.3.3.1.1
Parent bin: Cell cycle organisation > mitosis and meiosis > metaphase to anaphase transition > Anaphase-Promoting Complex/Cyclosome (APC/C)-dependent ubiquitination
Child terms with annotated genes: Cell cycle organisation > mitosis and meiosis > metaphase to anaphase transition > Anaphase-Promoting Complex/Cyclosome (APC/C)-dependent ubiquitination > APC/C E3 ubiquitin protein ligase complex > platform subcomplex (5); Cell cycle organisation > mitosis and meiosis > metaphase to anaphase transition > Anaphase-Promoting Complex/Cyclosome (APC/C)-dependent ubiquitination > APC/C E3 ubiquitin protein ligase complex > arc lamp subcomplex (5); Cell cycle organisation > mitosis and meiosis > metaphase to anaphase transition > Anaphase-Promoting Complex/Cyclosome (APC/C)-dependent ubiquitination > APC/C E3 ubiquitin protein ligase complex > catalytic core subcomplex (6)
